# Photosynthesis > photophosphorylation > chlororespiration > NADH dehydrogenase-like (NDH) complex > subcomplex B > component PnsB3/NDF4

Organism: Daucus carota
Source: MapMan bin assignment (PLAZA 5.0)

Genes assigned to this bin (1):
- DCAR_016201

Identifier: 1.1.8.1.3.3
Parent bin: Photosynthesis > photophosphorylation > chlororespiration > NADH dehydrogenase-like (NDH) complex > subcomplex B
